# Vwa5a
Organism: Mus musculus (translated from human by orthology)
Identifier: Q99KC8
Protein name: von Willebrand factor A domain-containing protein 5A

Regulation collected from pathway and interaction resources:
- Gata2 (Endothelial transcription factor GATA-2) induces transcription of Vwa5a [DoRothEA-A, ENCODE-proximal, ORegAnno, PAZAR, DoRothEA confidence A; PMID 22951020]